MapMan bin: RNA processing > pre-mRNA splicing > U12-type-intron-specific minor spliceosome > U11 small nuclear ribonucleoprotein particle (snRNP)
Species: Oryza brachyantha
Database: MapMan bin assignment (PLAZA 5.0)
Identifier: 16.2.4.1
Parent bin: RNA processing > pre-mRNA splicing > U12-type-intron-specific minor spliceosome
Child terms with annotated genes: RNA processing > pre-mRNA splicing > U12-type-intron-specific minor spliceosome > U11 small nuclear ribonucleoprotein particle (snRNP) > protein factor (U11-35K) (1); RNA processing > pre-mRNA splicing > U12-type-intron-specific minor spliceosome > U11 small nuclear ribonucleoprotein particle (snRNP) > protein factor (U11-48K) (1); RNA processing > pre-mRNA splicing > U12-type-intron-specific minor spliceosome > U11 small nuclear ribonucleoprotein particle (snRNP) > protein factor (U11-59K) (1)

RNA processing > pre-mRNA splicing > U12-type-intron-specific minor spliceosome > U11 small nuclear ribonucleoprotein particle (snRNP) > protein factor (U11-35K) (1):
- OB09G22870

RNA processing > pre-mRNA splicing > U12-type-intron-specific minor spliceosome > U11 small nuclear ribonucleoprotein particle (snRNP) > protein factor (U11-48K) (1):
LOC102701910

RNA processing > pre-mRNA splicing > U12-type-intron-specific minor spliceosome > U11 small nuclear ribonucleoprotein particle (snRNP) > protein factor (U11-59K) (1):
OB01G18170
